3',5'-cyclic AMP degradation in Chiloscyllium punctatum

Class: Purine metabolism. Proteins placed by automatic annotation (unreviewed entries).

Sub-pathway: AMP from 3',5'-cyclic AMP
Step 1 of 1: 3',5'-cyclic-AMP phosphodiesterase (EC 3.1.4.53). Genes: chiPu_0021290 (A0A401RPT6), chiPu_0005122 (A0A401S8I1), chiPu_0008335 (A0A401SHJ9), chiPu_0014843 (A0A401T125)
  3',5'-cyclic AMP + H2O = AMP + H(+) [RHEA:25277]

Not placed at a step:
Other members. Genes: chiPu_0019196 (A0A401RR49), chiPu_0003435 (A0A401S3S8)
